L-lysine biosynthesis via DAP pathway in Pycnococcus provasolii

Class: Amino-acid biosynthesis. Proteins placed by automatic annotation (unreviewed entries).

Sub-pathway: (S)-tetrahydrodipicolinate from L-aspartate
Step 1 of 4: aspartate kinase (EC 2.7.2.4); homoserine dehydrogenase (EC 1.1.1.3). Genes: PPROV_000194700 (A0A830H9B0)
  L-aspartate + ATP = 4-phospho-L-aspartate + ADP [RHEA:23776]
  L-homoserine + NADP(+) = L-aspartate 4-semialdehyde + NADPH + H(+) [RHEA:15761]
Step 2 of 4: aspartate-semialdehyde dehydrogenase (EC 1.2.1.11). Genes: PPROV_001088900 (A0A830I342)
  L-aspartate 4-semialdehyde + phosphate + NADP(+) = 4-phospho-L-aspartate + NADPH + H(+) [RHEA:24284]
Step 3 of 4: 4-hydroxy-tetrahydrodipicolinate synthase (EC 4.3.3.7). Genes: PPROV_001004200 (A0A830HVQ6)
  L-aspartate 4-semialdehyde + pyruvate = (2S,4S)-4-hydroxy-2,3,4,5-tetrahydrodipicolinate + H2O + H(+) [RHEA:34171]

Sub-pathway: DL-2,6-diaminopimelate from LL-2,6-diaminopimelate
Step 1 of 1: diaminopimelate epimerase (EC 5.1.1.7). Genes: PPROV_000325700 (A0A830HDC1)
  (2S,6S)-2,6-diaminopimelate = meso-2,6-diaminopimelate [RHEA:15393]

Not placed at a step:
Other members. Genes: PPROV_001100600 (A0A830HZ34)
